Organism: Magnolia biondii
Source: MapMan bin assignment (PLAZA 5.0)

Genes assigned to this bin (2):
- MBI01_g16594_MAGBIO
- MBI04_g12187_MAGBIO

MapMan bin: RNA biosynthesis > transcriptional regulation > transcription factor (ELF3)
Identifier: 15.5.27
Parent bin: RNA biosynthesis > transcriptional regulation
